A6I0K5
Organism: Rattus norvegicus (translated from human by orthology)
Modification: phosphorylation
Evidence: text mining, prediction, high-throughput screens or automatic expansion of pathway diagrams; not curated as such by hand; the effect may be indirect

Proteins and sites reported downstream:
- Trpm7: Thr1482 [RLIMS-P; PMID 26563869]